Organism: Alishewanella agri BL06. Proteins placed by automatic annotation (unreviewed entries).

Sub-pathway: L-kynurenine from L-tryptophan
Step 1 of 2: tryptophan 2,3-dioxygenase (EC 1.13.11.11). Genes: kynA (AGRI_06760, I9P2N1)
  L-tryptophan + O2 = N-formyl-L-kynurenine [RHEA:24536]

Pathway: L-tryptophan degradation via kynurenine pathway (amino-acid degradation) in Alishewanella agri BL06.
